Biosynthesis of various plant secondary metabolites - Pyrobaculum neutrophilum
KEGG pathway tne00999
Organism: Pyrobaculum neutrophilum (Prokaryotes > Archaea > Thermoproteota > Pyrobaculum)
The steps and any description are KEGG's general ones. This genome's genes are matched to them by orthology.
Class: Metabolism > Biosynthesis of other secondary metabolites

## Reactions
L-Methionine => S-Adenosyl-L-methionine. Orthophosphate + Diphosphate + S-Adenosyl-L-methionine <=> ATP + L-Methionine + H2O (R00177, EC 2.5.1.6). Catalysed by S-adenosylmethionine synthetase: Tneu_1975.
cis-beta-D-Glucosyl-2-hydroxycinnamate => cis-2-Hydroxycinnamate. cis-beta-D-Glucosyl-2-hydroxycinnamate + H2O <=> cis-2-Hydroxycinnamate + D-Glucose (R04998, EC 3.2.1.21). Catalysed by beta-glucosidase: Tneu_0727.
